5-phospho-alpha-D-ribose 1-diphosphate biosynthesis in Solilutibacter pythonis

Class: Metabolic intermediate biosynthesis. Proteins placed by automatic annotation (unreviewed entries).

Sub-pathway: 5-phospho-alpha-D-ribose 1-diphosphate from D-ribose 5-phosphate (route I)
Step 1 of 1: ribose-phosphate diphosphokinase (EC 2.7.6.1). Genes: prs (EBB59_10350, A0A3M2HM86)
  D-ribose 5-phosphate + ATP = 5-phospho-alpha-D-ribose 1-diphosphate + AMP + H(+) [RHEA:15609]
